Organism: Medicago truncatula. Proteins placed by automatic annotation (unreviewed entries).

Sub-pathway: 5-amino-6-(D-ribitylamino)uracil from GTP
Step 1 of 4: GTP cyclohydrolase II (EC 3.5.4.25). Genes: MTR_2g096330 (G7IHK9), MTR_2g009270 (G7IPL5), MTR_4g094130 (G7JCR5), I3SBX4
  GTP + 4 H2O = 2,5-diamino-6-hydroxy-4-(5-phosphoribosylamino)-pyrimidine + formate + 2 phosphate + 3 H(+) [RHEA:23704]
Step 3 of 4. Genes: MTR_7g080117 (A0A072U1X8)
  5-amino-6-(5-phospho-D-ribosylamino)uracil + H2O = 5,6-diaminouracil + D-ribose 5-phosphate [RHEA:55020]
  2,5-diamino-6-hydroxy-4-(5-phosphoribosylamino)-pyrimidine + H2O = 2,5,6-triamino-4-hydroxypyrimidine + D-ribose 5-phosphate [RHEA:23436]

Sub-pathway: riboflavin from 2-hydroxy-3-oxobutyl phosphate and 5-amino-6-(D-ribitylamino)uracil
Step 1 of 2: 6,7-dimethyl-8-ribityllumazine synthase (EC 2.5.1.78). Genes: B7FHG0, I3T2S6, MTR_4g094700 (A0A072UP30)
  (2S)-2-hydroxy-3-oxobutyl phosphate + 5-amino-6-(D-ribitylamino)uracil = 6,7-dimethyl-8-(1-D-ribityl)lumazine + phosphate + 2 H2O + H(+) [RHEA:26152]

Not placed at a step:
Other members. Genes: B7FLV1, MTR_4g119220 (G7JK95), MTR_7g080117 (A0A072U154)

Pathway: riboflavin biosynthesis (cofactor biosynthesis) in Medicago truncatula.
